# si:dkey-26c10.5
Organism: Danio rerio

Receptors in cell-cell communication lists:
- si:dkey-26c10.5: listed by CellChatDB, ConnectomeDB2025; CLEC signalling; cell-cell contact; inferred from the human pair; PMID 24223577, 16339512, 29721382, 12858173, 14990792, 16751398, 26829983
- si:ch211-156j16.1: listed by ConnectomeDB2025; inferred from the human pair; PMID 17616532, 25458834
- si:ch211-170d8.8: listed by CellChatDB; CLEC signalling; cell-cell contact; PMID 24223577
- si:ch211-193e13.5: listed by CellChatDB; CLEC signalling; cell-cell contact; PMID 24223577
- si:ch211-214k5.3: listed by ConnectomeDB2025; inferred from the human pair; PMID 20194751, 17057721, 23929856